Acetyl-CoA biosynthesis in Nakamurella multipartita DSM 44233

Class: Metabolic intermediate biosynthesis. Proteins placed by automatic annotation (unreviewed entries).

Sub-pathway: acetyl-CoA from acetate
Step 1 of 2: acetate kinase (EC 2.7.2.1). Genes: ackA (Namu_0580, C8X7C6)
  acetate + ATP = acetyl phosphate + ADP [RHEA:11352]
Step 2 of 2: phosphate acetyltransferase (EC 2.3.1.8). Genes: Namu_0579 (C8X7C5)
  acetyl-CoA + phosphate = acetyl phosphate + CoA [RHEA:19521]
